# One carbon pool by folate - Psychrobacter alimentarius
KEGG pathway pali00670
Organism: Psychrobacter alimentarius (Prokaryotes > Bacteria > other Gammaproteobacteria > Psychrobacter)
Projected from a reference pathway through KEGG orthologs, so not all of it need apply to this organism.
Class: Metabolism > Metabolism of cofactors and vitamins

## C1-unit interconversion, prokaryotes (module M00140, partly present)
Step 1: Tetrahydrofolate <=> 5,10-Methylenetetrahydrofolate. 5,10-Methylenetetrahydrofolate + Glycine + H2O <=> Tetrahydrofolate + L-Serine (R00945, EC 2.1.2.1). Catalysed by glycine hydroxymethyltransferase: A3K91_0364.
Step 2: 5,10-Methylenetetrahydrofolate <=> 5,10-Methenyltetrahydrofolate. 5,10-Methylenetetrahydrofolate + NADP+ <=> 5,10-Methenyltetrahydrofolate + NADPH (R01220, EC 1.5.1.5). Catalysed by methylenetetrahydrofolate dehydrogenase (NADP+) / methenyltetrahydrofolate cyclohydrolase: A3K91_0733.
Step 3: 5,10-Methenyltetrahydrofolate <=> 10-Formyltetrahydrofolate. 5,10-Methenyltetrahydrofolate + H2O <=> 10-Formyltetrahydrofolate + H+ (R01655, EC 3.5.4.9). Catalysed by methylenetetrahydrofolate dehydrogenase (NADP+) / methenyltetrahydrofolate cyclohydrolase: A3K91_0733.
Step 4: 10-Formyltetrahydrofolate <=> Tetrahydrofolate. Reaction R00943. No gene is listed for this step.

## Further reactions
* 5-Methyltetrahydrofolate <=> Tetrahydrofolate. 5-Methyltetrahydrofolate + L-Homocysteine <=> Tetrahydrofolate + L-Methionine (R00946, EC 2.1.1.13). Catalysed by 5-methyltetrahydrofolate--homocysteine methyltransferase: A3K91_0515.
* Tetrahydrofolate <=> 5,10-Methylenetetrahydrofolate. [Protein]-S8-aminomethyldihydrolipoyllysine + Tetrahydrofolate <=> Dihydrolipoylprotein + 5,10-Methylenetetrahydrofolate + Ammonia (R04125, EC 2.1.2.10). Catalysed by glycine cleavage system T protein (aminomethyltransferase): A3K91_1768.
* 5,10-Methylenetetrahydrofolate <=> Dihydrofolate. dUMP + 5,10-Methylenetetrahydrofolate <=> Dihydrofolate + dTMP (R02101, EC 2.1.1.45). Catalysed by thymidylate synthase: A3K91_2562.
* Dihydrofolate <=> Tetrahydrofolate. Tetrahydrofolate + NAD+ <=> Dihydrofolate + NADH + H+ (R00936, EC 1.5.1.3). Catalysed by dihydrofolate reductase: A3K91_2563.
* Dihydrofolate <=> Tetrahydrofolate. Tetrahydrofolate + NADP+ <=> Dihydrofolate + NADPH + H+ (R00939, EC 1.5.1.3). Catalysed by dihydrofolate reductase: A3K91_2563.
* 5,10-Methylenetetrahydrofolate => 5-Methyltetrahydrofolate. 5-Methyltetrahydrofolate + NAD+ <=> 5,10-Methylenetetrahydrofolate + NADH + H+ (R07168, EC 1.5.1.54). Catalysed by methylenetetrahydrofolate reductase (NADH): A3K91_1447.
* 5,10-Methenyltetrahydrofolate => Folinic acid. Folinic acid <=> 5,10-Methenyltetrahydrofolate + H2O (R02300, EC 2.1.2.10). Catalysed by glycine cleavage system T protein (aminomethyltransferase): A3K91_1768.
* Folinic acid => 5,10-Methenyltetrahydrofolate. ATP + Folinic acid + H+ <=> ADP + Orthophosphate + 5,10-Methenyltetrahydrofolate (R02301, EC 6.3.3.2). Catalysed by 5-formyltetrahydrofolate cyclo-ligase: A3K91_2113.
* 5,10-Methenyltetrahydrofolate => Tetrahydrofolate. 5'-Phosphoribosylglycinamide + 5,10-Methenyltetrahydrofolate + H2O <=> 5'-Phosphoribosyl-N-formylglycinamide + Tetrahydrofolate (R04326, EC 2.1.2.2). Catalysed by phosphoribosylglycinamide formyltransferase 1: A3K91_2076.
* 10-Formyltetrahydrofolate => Tetrahydrofolate. 10-Formyltetrahydrofolate + H2O <=> Formate + Tetrahydrofolate (R00944, EC 3.5.1.10). Catalysed by formyltetrahydrofolate deformylase: A3K91_2212.
* 10-Formyltetrahydrofolate => Tetrahydrofolate. L-Methionyl-tRNA + 10-Formyltetrahydrofolate <=> Tetrahydrofolate + N-Formylmethionyl-tRNA (R03940, EC 2.1.2.9). Catalysed by methionyl-tRNA formyltransferase: A3K91_2727.
* 10-Formyltetrahydrofolate <=> Tetrahydrofolate. 10-Formyltetrahydrofolate + 5'-Phosphoribosylglycinamide <=> Tetrahydrofolate + 5'-Phosphoribosyl-N-formylglycinamide (R04325, EC 2.1.2.2). Catalysed by phosphoribosylglycinamide formyltransferase 1: A3K91_2076.
* 10-Formyltetrahydrofolate <=> Tetrahydrofolate. 10-Formyltetrahydrofolate + 1-(5'-Phosphoribosyl)-5-amino-4-imidazolecarboxamide <=> Tetrahydrofolate + 1-(5'-Phosphoribosyl)-5-formamido-4-imidazolecarboxamide (R04560, EC 2.1.2.3). Catalysed by phosphoribosylaminoimidazolecarboxamide formyltransferase / IMP cyclohydrolase: A3K91_0862.
* Folate => Tetrahydrofolate. Tetrahydrofolate + 2 NAD+ <=> Folate + 2 NADH + 2 H+ (R00937, EC 1.5.1.3). Catalysed by dihydrofolate reductase: A3K91_2563.
* Folate => Tetrahydrofolate. Tetrahydrofolate + 2 NADP+ <=> Folate + 2 NADPH + 2 H+ (R00940, EC 1.5.1.3). Catalysed by dihydrofolate reductase: A3K91_2563.
* Folate <=> Dihydrofolate. Dihydrofolate + NAD+ <=> Folate + NADH + H+ (R02235, EC 1.5.1.3). Catalysed by dihydrofolate reductase: A3K91_2563.
* Folate <=> Dihydrofolate. Dihydrofolate + NADP+ <=> Folate + NADPH + H+ (R02236, EC 1.5.1.3). Catalysed by dihydrofolate reductase: A3K91_2563.

## Modules complete in this genome
* Betaine biosynthesis, choline => betaine (M00555)
* Glycine cleavage system (M00621)
